L-serine biosynthesis in Pseudomonas laurylsulfativorans

Class: Amino-acid biosynthesis. Proteins placed by automatic annotation (unreviewed entries).

Sub-pathway: L-serine from 3-phospho-D-glycerate
Step 1 of 3: phosphoglycerate dehydrogenase (EC 1.1.1.95); 2-oxoglutarate reductase (EC 1.1.1.399). Genes: B0D71_16775 (A0A2S3VM67)
  (2R)-3-phosphoglycerate + NAD(+) = 3-phosphooxypyruvate + NADH + H(+) [RHEA:12641]
  (R)-2-hydroxyglutarate + NAD(+) = 2-oxoglutarate + NADH + H(+) [RHEA:49612]
Step 2 of 3: phosphoserine transaminase (EC 2.6.1.52). Genes: serC (B0D71_24065, A0A2S3VII2)
  O-phospho-L-serine + 2-oxoglutarate = 3-phosphooxypyruvate + L-glutamate [RHEA:14329]
  4-(phosphooxy)-L-threonine + 2-oxoglutarate = (R)-3-hydroxy-2-oxo-4-phosphooxybutanoate + L-glutamate [RHEA:16573]
Step 3 of 3: phosphoserine phosphatase (EC 3.1.3.3). Genes: B0D71_26130 (A0A2S3VHY0)
  O-phospho-L-serine + H2O = L-serine + phosphate [RHEA:21208]
  O-phospho-D-serine + H2O = D-serine + phosphate [RHEA:24873]
